Dimethylallyl diphosphate biosynthesis in Phyllobacterium trifolii

Class: Isoprenoid biosynthesis. Proteins placed by automatic annotation (unreviewed entries).

Sub-pathway: dimethylallyl diphosphate from (2E)-4-hydroxy-3-methylbutenyl diphosphate
Step 1 of 1: 4-hydroxy-3-methylbut-2-enyl diphosphate reductase (EC 1.17.7.4). Genes: ispH (FHS21_001204, A0A839U4D0)
  isopentenyl diphosphate + 2 oxidized [2Fe-2S]-[ferredoxin] + H2O = (2E)-4-hydroxy-3-methylbut-2-enyl diphosphate + 2 reduced [2Fe-2S]-[ferredoxin] + 2 H(+) [RHEA:24488]
  dimethylallyl diphosphate + 2 oxidized [2Fe-2S]-[ferredoxin] + H2O = (2E)-4-hydroxy-3-methylbut-2-enyl diphosphate + 2 reduced [2Fe-2S]-[ferredoxin] + 2 H(+) [RHEA:24825]
